Organism: Arabidopsis thaliana
Source: MapMan bin assignment (Mercator4 X4, Ensembl Plants 39)

Genes assigned to this bin (4):
- DCL1 (dicer-like 1)
- DCL2 (dicer-like 2)
- DCL3 (dicer-like 3)
- DCL4 (dicer-like 4)

MapMan bin: RNA biosynthesis > siRNA biogenesis > DCL-type endoribonuclease
Identifier: 15.5.6
Parent bin: RNA biosynthesis > siRNA biogenesis
